Solute transport > carrier-mediated transport > CIC-type anion transporter activities > anion channel / anion:proton antiporter *(CLCa/b/c)
Solanum tuberosum, MapMan bin assignment (Mercator4 v7, UniTato)

Identifier: 24.2.15.1
Parent bin: Solute transport > carrier-mediated transport > CIC-type anion transporter activities

Genes assigned to this bin (6):
- Soltu.DM.01G042120
- Soltu.DM.02G010790
- Soltu.DM.02G034130
- Soltu.DM.07G003060
- Soltu.DM.09G024130
- Soltu.DM.10G011510
